A KEGG organism pathway
Organism: Kribbella soli (Prokaryotes > Bacteria > Actinomycetota > Kribbella)
Projected from a reference pathway through KEGG orthologs, so not all of it need apply to this organism.

Reactions
p-Tolualdehyde => Toluate. p-Tolualdehyde + NADP+ + H2O <=> Toluate + NADPH + H+ (R05289, EC 1.2.1.28). Catalysed by benzaldehyde dehydrogenase (NAD): OG809_36400.
2-Methylbenzaldehyde => o-Toluate. 2-Methylbenzaldehyde + NADP+ + H2O <=> o-Toluate + NADPH + H+ (R05663, EC 1.2.1.28). Catalysed by benzaldehyde dehydrogenase (NAD): OG809_36400.
3-Methylbenzaldehyde => m-Methylbenzoate. 3-Methylbenzaldehyde + NADP+ + H2O <=> m-Methylbenzoate + NADPH + H+ (R05664, EC 1.2.1.28). Catalysed by benzaldehyde dehydrogenase (NAD): OG809_36400.
2-Hydroxy-5-methyl-cis,cis-muconic semialdehyde => 2-Hydroxy-5-methyl-cis,cis-muconate. 2-Hydroxy-5-methyl-cis,cis-muconic semialdehyde + NAD+ + H2O <=> 2-Hydroxy-5-methyl-cis,cis-muconate + NADH + H+ (R05353, EC 1.2.1.85). Catalysed by aminomuconate-semialdehyde/2-hydroxymuconate-6-semialdehyde dehydrogenase: OG809_02130.

This pathway is Xylene degradation - Kribbella soli.
KEGG pathway ksl00622
Class: Metabolism > Xenobiotics biodegradation and metabolism
